One subsystem of Path2Models BMID000000141186, a genome-scale metabolic model of Listeria innocua serovar 6a (strain CLIP 11262): 2 reactions and 2 genes.
The model assigns no subsystems; reactions are grouped by the KEGG pathway of their KEGG reaction, so a group may be only a fragment of its pathway. Arrows are two-way because the pipeline did not curate directions.

1. Acetyl-CoA:acetyl-CoA C-acetyltransferase, EC 2.3.1.16, 2.3.1.9
   CoA + acetoacetyl-CoA(4-) <-> 2 acetyl-CoA(4-)  (intracellular)
   Genes: LIN_RS07410

2. D-Lysine:2-oxocarboxylate aminotransferase, EC 2.6.1.21
   a 2-oxocarboxylate + D-lysinium(1+) <-> a D-amino acid + 6-amino-2-oxohexanoic acid zwitterion  (intracellular)
   Genes: dat

Genes: LIN_RS07410, dat

Subsystem: Lysine degradation